FAD biosynthesis in Elizabethkingia argenteiflava

Class: Cofactor biosynthesis. Proteins placed by automatic annotation (unreviewed entries).

Sub-pathway: FAD from FMN
Step 1 of 1: FAD synthase (EC 2.7.7.2); riboflavin kinase (EC 2.7.1.26). Genes: GNY06_07455 (A0A845PXL5)
  FMN + ATP + H(+) = FAD + diphosphate [RHEA:17237]
  riboflavin + ATP = FMN + ADP + H(+) [RHEA:14357]
